L-isoleucine biosynthesis in Acidisphaera rubrifaciens HS-AP3

Class: Amino-acid biosynthesis. Proteins placed by automatic annotation (unreviewed entries).

Sub-pathway: L-isoleucine from 2-oxobutanoate
Step 1 of 4: acetolactate synthase (EC 2.2.1.6). Genes: Asru_0108_03 (A0A0D6P426), Asru_0108_02 (A0A0D6P6L9)
  2 pyruvate + H(+) = (2S)-2-acetolactate + CO2 [RHEA:25249]
Step 2 of 4: ketol-acid reductoisomerase (NADP(+)) (EC 1.1.1.86); ketol-acid reductoisomerase [NAD(P)(+)] (EC 1.1.1.383). Genes: ilvC (Asru_0108_04, A0A0D6P5A3)
  (2R)-2,3-dihydroxy-3-methylbutanoate + NADP(+) = (2S)-2-acetolactate + NADPH + H(+) [RHEA:22068]
  (2R,3R)-2,3-dihydroxy-3-methylpentanoate + NADP(+) = (S)-2-ethyl-2-hydroxy-3-oxobutanoate + NADPH + H(+) [RHEA:13493]
Step 3 of 4: dihydroxy-acid dehydratase (EC 4.2.1.9). Genes: ilvD (Asru_0287_08, A0A0D6P814)
  (2R)-2,3-dihydroxy-3-methylbutanoate = 3-methyl-2-oxobutanoate + H2O [RHEA:24809]
  (2R,3R)-2,3-dihydroxy-3-methylpentanoate = (S)-3-methyl-2-oxopentanoate + H2O [RHEA:27694]
Step 4 of 4: branched-chain-amino-acid transaminase (EC 2.6.1.42). Genes: ilvE (Asru_0682_01, A0A0D6P8W0)
  L-isoleucine + 2-oxoglutarate = (S)-3-methyl-2-oxopentanoate + L-glutamate [RHEA:24801]
  L-valine + 2-oxoglutarate = 3-methyl-2-oxobutanoate + L-glutamate [RHEA:24813]
  L-leucine + 2-oxoglutarate = 4-methyl-2-oxopentanoate + L-glutamate [RHEA:18321]
